Polypeptide chain elongation in Acidihalobacter aeolianus

Class: Protein biosynthesis. Proteins placed by automatic annotation (unreviewed entries).

Other members. Genes: efp (BJI67_09270, A0A1D8K8E3)
